Glycerophospholipid metabolism in Thermosediminibacter oceani DSM 16646
Subsystem of EMBL GEMs Thermosediminibacter oceani DSM 16646, a genome-scale metabolic model of Thermosediminibacter oceani DSM 16646. It holds 84 reactions and 10 genes.
The model file names no subsystems; reactions are grouped by the subsystem or pathway that their identifiers have in BiGG, VMH, KEGG or MetaCyc, so a group may be only a fragment of its pathway.

- Dodecanoyl-ACP (n-C12:0ACP) + H+ + Phosphate => Acyl carrier protein + Dodecanoly-phosphate (n-C12:0) in the cytosol. Acyl-(acyl carrier protein):phosphate acyltransferase (C12:0), encoded by WP_013275854.1.
- Dodecanoly-phosphate (n-C12:0) + Glycerol 3-phosphate => 1-dodecanoyl-sn-glycerol 3-phosphate + H+ + Phosphate in the cytosol. Acyl-phosphate:glycerol-3-phosphate acyltransferase (C12:0), encoded by WP_013276716.1.
- 1-dodecanoyl-sn-glycerol 3-phosphate + Dodecanoyl-ACP (n-C12:0ACP) => Acyl carrier protein + 1,2-didodecanoyl-sn-glycerol 3-phosphate in the cytosol. 1-tetradecanoyl-sn-glycerol 3-phosphate O-acyltransferase (n-C12:0) (EC 2.3.1.51), no gene assigned.
- CTP + H+ + 1,2-didodecanoyl-sn-glycerol 3-phosphate => CDP-1,2-didodecanoylglycerol + Diphosphate in the cytosol. CDP-diacylglycerol synthetase (n-C12:0) (EC 2.7.7.41), encoded by WP_013276030.1 or WP_013276047.1.
- CDP-1,2-didodecanoylglycerol + H2O => CMP + 2 H+ + 1,2-didodecanoyl-sn-glycerol 3-phosphate in the cytosol. CDP-Diacylglycerol pyrophostatase (n-C12:0) (EC 3.6.1.26), no gene assigned.
- H2O + 1,2-didodecanoyl-sn-glycerol 3-phosphate => 1,2-Diacyl-sn-glycerol (didodecanoyl, n-C12:0) + Phosphate in the cytosol. Phosphatidate phosphatase (n-C12:0), no gene assigned.
- 1,2-Diacyl-sn-glycerol (didodecanoyl, n-C12:0) + ATP => ADP + H+ + 1,2-didodecanoyl-sn-glycerol 3-phosphate in the cytosol. Diacylglycerol kinase (n-C12:0), encoded by WP_013275727.1.
- Dodecanoly-phosphate (n-C12:0) + H2O => Dodecanoate (n-C12:0) + 2 H+ + Phosphate in the cytosol. Acylphosphatase (C12:0), encoded by WP_013275484.1.
- 2-Acyl-sn-glycero-3-phosphoethanolamine (n-C12:0) + ATP + Dodecanoate (n-C12:0) => AMP + Phosphatidylethanolamine (didodecanoyl, n-C12:0) + Diphosphate in the cytosol. 2-acyl-glycerophospho-ethanolamine acyltransferase (n-C12:0), no gene assigned.
- H+ + Myristoyl-ACP (n-C14:0ACP) + Phosphate => Acyl carrier protein + Tetradecanoyl-phosphate (n-C14:0) in the cytosol. Acyl-(acyl carrier protein):phosphate acyltransferase (C14:0), encoded by WP_013275854.1.
- H2O + Tetradecanoyl-phosphate (n-C14:0) => 2 H+ + Phosphate + Tetradecanoate (n-C14:0) in the cytosol. Acylphosphatase (C14:0), encoded by WP_013275484.1.
- H+ + Phosphate + Cis-tetradec-7-enoyl-[acyl-carrier protein] (n-C14:1) => Acyl carrier protein + Tetradecanoyl-phosphate (n-C14:1) in the cytosol. Acyl-(acyl carrier protein):phosphate acyltransferase (C14:1), encoded by WP_013275854.1.
- H2O + Tetradecanoyl-phosphate (n-C14:1) => 2 H+ + Phosphate + Tetradecenoate (n-C14:1) in the cytosol. Acylphosphatase (C14:1), encoded by WP_013275484.1.
- 2-Acyl-sn-glycero-3-phosphoethanolamine (n-C14:1) + ATP + Tetradecenoate (n-C14:1) => AMP + Phosphatidylethanolamine (ditetradec-7-enoyl, n-C14:1) + Diphosphate in the cytosol. 2-acyl-glycerophospho-ethanolamine acyltransferase (n-C14:1), no gene assigned.
- H+ + Palmitoyl-ACP (n-C16:0ACP) + Phosphate => Acyl carrier protein + Hexadecanoyl-phosphate (n-C16:0) in the cytosol. Acyl-(acyl carrier protein):phosphate acyltransferase (C16:0), encoded by WP_013275854.1.
- Glycerol 3-phosphate + Hexadecanoyl-phosphate (n-C16:0) => 1-hexadecanoyl-sn-glycerol 3-phosphate + H+ + Phosphate in the cytosol. Acyl-phosphate:glycerol-3-phosphate acyltransferase (C16:0), encoded by WP_013276716.1.
- 1-hexadecanoyl-sn-glycerol 3-phosphate + Palmitoyl-ACP (n-C16:0ACP) => Acyl carrier protein + 1,2-dihexadecanoyl-sn-glycerol 3-phosphate in the cytosol. 1-hexadecanoyl-sn-glycerol 3-phosphate O-acyltransferase (n-C16:0) (EC 2.3.1.51), encoded by WP_013274913.1 or WP_013275955.1.
- CTP + H+ + 1,2-dihexadecanoyl-sn-glycerol 3-phosphate => CDP-1,2-dihexadecanoylglycerol + Diphosphate in the cytosol. CDP-diacylglycerol synthetase (n-C16:0) (EC 2.7.7.41), encoded by WP_013276030.1 or WP_013276047.1.
- CDP-1,2-dihexadecanoylglycerol + Myo-Inositol => CMP + H+ + Phosphatidyl 1D myo inositol in the cytosol. CDPPT160, encoded by WP_013274933.1.
- H+ + Cis-hexadec-9-enoyl-[acyl-carrier protein] (n-C16:1) + Phosphate => Acyl carrier protein + Hexadecanoyl-phosphate (n-C16:1) in the cytosol. Acyl-(acyl carrier protein):phosphate acyltransferase (C16:1), encoded by WP_013275854.1.
- Glycerol 3-phosphate + Hexadecanoyl-phosphate (n-C16:1) => 1-hexadec-9-enoyl-sn-glycerol 3-phosphate + H+ + Phosphate in the cytosol. Acyl-phosphate:glycerol-3-phosphate acyltransferase (C16:1), encoded by WP_013276716.1.
- 1-hexadec-9-enoyl-sn-glycerol 3-phosphate + Cis-hexadec-9-enoyl-[acyl-carrier protein] (n-C16:1) => Acyl carrier protein + 1,2-dihexadec-9-enoyl-sn-glycerol 3-phosphate in the cytosol. 1-hexadec-7-enoyl-sn-glycerol 3-phosphate O-acyltransferase (n-C16:1) (EC 2.3.1.51), encoded by WP_013275955.1.
- CTP + H+ + 1,2-dihexadec-9-enoyl-sn-glycerol 3-phosphate => CDP-1,2-dihexadec-9-enoylglycerol + Diphosphate in the cytosol. CDP-diacylglycerol synthetase (n-C16:1) (EC 2.7.7.41), encoded by WP_013276030.1 or WP_013276047.1.
- CDP-1,2-dihexadec-9-enoylglycerol + Glycerol 3-phosphate => CMP + H+ + Phosphatidylglycerophosphate (dihexadec-9-enoyl, n-C16:1) in the cytosol. Phosphatidylglycerol synthase (n-C16:1) (EC 2.7.8.5), no gene assigned.
- H2O + Phosphatidylglycerophosphate (dihexadec-9-enoyl, n-C16:1) => Phosphatidylglycerol (dihexadec-9-enoyl, n-C16:1) + Phosphate in the cytosol. Phosphatidylglycerol phosphate phosphatase (n-C16:1) (EC 3.1.3.27), no gene assigned.
- H+ + Octadecanoyl-ACP (n-C18:0ACP) + Phosphate => Acyl carrier protein + Octadecanoyl-phosphate (n-C18:0) in the cytosol. Acyl-(acyl carrier protein):phosphate acyltransferase (C18:0), encoded by WP_013275854.1.
- Glycerol 3-phosphate + Octadecanoyl-phosphate (n-C18:0) => 1-octadecanoyl-sn-glycerol 3-phosphate + H+ + Phosphate in the cytosol. Acyl-phosphate:glycerol-3-phosphate acyltransferase (C18:0), encoded by WP_013276716.1.
- 1-octadecanoyl-sn-glycerol 3-phosphate + Octadecanoyl-ACP (n-C18:0ACP) => Acyl carrier protein + 1,2-dioctadecanoyl-sn-glycerol 3-phosphate in the cytosol. 1-octadecanoyl-sn-glycerol 3-phosphate O-acyltransferase (n-C18:0) (EC 2.3.1.51), encoded by WP_013275955.1.
- CTP + H+ + 1,2-dioctadecanoyl-sn-glycerol 3-phosphate => CDP-1,2-dioctadecanoylglycerol + Diphosphate in the cytosol. CDP-diacylglycerol synthetase (n-C18:0) (EC 2.7.7.41), encoded by WP_013276030.1 or WP_013276047.1.
- CDP-1,2-dioctadecanoylglycerol + Glycerol 3-phosphate => CMP + H+ + Phosphatidylglycerophosphate (dioctadecanoyl, n-C18:0) in the cytosol. Phosphatidylglycerol synthase (n-C18:0) (EC 2.7.8.5), no gene assigned.
- H2O + Phosphatidylglycerophosphate (dioctadecanoyl, n-C18:0) => Phosphatidylglycerol (dioctadecanoyl, n-C18:0) + Phosphate in the cytosol. Phosphatidylglycerol phosphate phosphatase (n-C18:0) (EC 3.1.3.27), no gene assigned.
- H+ + Cis-octadec-11-enoyl-[acyl-carrier protein] (n-C18:1) + Phosphate => Acyl carrier protein + Octadecanoyl-phosphate (n-C18:1) in the cytosol. Acyl-(acyl carrier protein):phosphate acyltransferase (C18:1), encoded by WP_013275854.1.
- Glycerol 3-phosphate + Octadecanoyl-phosphate (n-C18:1) => 1-octadec-11-enoyl-sn-glycerol 3-phosphate + H+ + Phosphate in the cytosol. Acyl-phosphate:glycerol-3-phosphate acyltransferase (C18:1), encoded by WP_013276716.1.
- 1-octadec-11-enoyl-sn-glycerol 3-phosphate + Cis-octadec-11-enoyl-[acyl-carrier protein] (n-C18:1) => Acyl carrier protein + 1,2-dioctadec-11-enoyl-sn-glycerol 3-phosphate in the cytosol. 1-octadec-7-enoyl-sn-glycerol 3-phosphate O-acyltransferase (n-C18:1) (EC 2.3.1.51), encoded by WP_013275955.1.
- CTP + H+ + 1,2-dioctadec-11-enoyl-sn-glycerol 3-phosphate => CDP-1,2-dioctadec-11-enoylglycerol + Diphosphate in the cytosol. CDP-diacylglycerol synthetase (n-C18:1) (EC 2.7.7.41), encoded by WP_013276030.1 or WP_013276047.1.
- CDP-1,2-dioctadec-11-enoylglycerol + H2O => CMP + 2 H+ + 1,2-dioctadec-11-enoyl-sn-glycerol 3-phosphate in the cytosol. CDP-Diacylglycerol pyrophostatase (n-C18:1) (EC 3.6.1.26), no gene assigned.
- H2O + 1,2-dioctadec-11-enoyl-sn-glycerol 3-phosphate => 1,2-Diacyl-sn-glycerol (dioctadec-11-enoyl, n-C18:1) + Phosphate in the cytosol. Phosphatidate phosphatase (n-C18:1), no gene assigned.
- 1,2-Diacyl-sn-glycerol (dioctadec-11-enoyl, n-C18:1) + ATP => ADP + H+ + 1,2-dioctadec-11-enoyl-sn-glycerol 3-phosphate in the cytosol. Diacylglycerol kinase (n-C18:1), encoded by WP_013275727.1.
- CDP-1,2-dioctadec-11-enoylglycerol + Glycerol 3-phosphate => CMP + H+ + Phosphatidylglycerophosphate (dioctadec-11-enoyl, n-C18:1) in the cytosol. Phosphatidylglycerol synthase (n-C18:1) (EC 2.7.8.5), no gene assigned.
- H2O + Phosphatidylglycerophosphate (dioctadec-11-enoyl, n-C18:1) => Phosphatidylglycerol (dioctadec-11-enoyl, n-C18:1) + Phosphate in the cytosol. Phosphatidylglycerol phosphate phosphatase (n-C18:1) (EC 3.1.3.27), no gene assigned.
- 1,2-Diacyl-sn-glycerol (dihexadecanoyl, n-C16:0) + ATP => ADP + H+ + 1,2-dihexadecanoyl-sn-glycerol 3-phosphate in the cytosol. Diacylglycerol kinase (n-C16:0) (EC 2.7.1.107), encoded by WP_013275727.1.
- 1,2-Diacyl-sn-glycerol (dihexadec-9-enoyl, n-C16:1) + ATP => ADP + H+ + 1,2-dihexadec-9-enoyl-sn-glycerol 3-phosphate in the cytosol. Diacylglycerol kinase (n-C16:1), encoded by WP_013275727.1.
- 1,2-Diacyl-sn-glycerol (dioctadecanoyl, n-C18:0) + ATP => ADP + H+ + 1,2-dioctadecanoyl-sn-glycerol 3-phosphate in the cytosol. Diacylglycerol kinase (n-C18:0), encoded by WP_013275727.1.
- 2-dodecanoyl-sn-glycerol 3-phosphate + H2O => Dodecanoate (n-C12:0) + Glycerol 3-phosphate + 2 H+ in the cytosol. Lysophospholipase L2 (2-acylglycerophosphotidate, n-C12:0) (EC 3.1.1.5), no gene assigned.
- Dodecanoyl-ACP (n-C12:0ACP) + Glycerol 3-phosphate => 1-dodecanoyl-sn-glycerol 3-phosphate + Acyl carrier protein in the cytosol. Glycerol-3-phosphate acyltransferase (C12:0) (EC 2.3.1.15), encoded by WP_013275854.1.
- Glycerol 3-phosphate + Myristoyl-ACP (n-C14:0ACP) => 1-tetradecanoyl-sn-glycerol 3-phosphate + Acyl carrier protein in the cytosol. Glycerol-3-phosphate acyltransferase (C14:0) (EC 2.3.1.15), encoded by WP_013275854.1.
- 1-tetradecanoyl-sn-glycerol 3-phosphate + Myristoyl-ACP (n-C14:0ACP) => Acyl carrier protein + 1,2-ditetradecanoyl-sn-glycerol 3-phosphate in the cytosol. 1-tetradecanoyl-sn-glycerol 3-phosphate O-acyltransferase (n-C14:0) (EC 2.3.1.51), no gene assigned.
- CTP + H+ + 1,2-ditetradecanoyl-sn-glycerol 3-phosphate => CDP-1,2-ditetradecanoylglycerol + Diphosphate in the cytosol. CDP-diacylglycerol synthetase (n-C14:0) (EC 2.7.7.41), encoded by WP_013276030.1 or WP_013276047.1.
- CDP-1,2-ditetradecanoylglycerol + L-Serine => CMP + H+ + Phosphatidylserine (ditetradecanoyl, n-C14:0) in the cytosol. Phosphatidylserine syntase (n-C14:0), no gene assigned.
- H+ + Phosphatidylserine (ditetradecanoyl, n-C14:0) => CO2 + Phosphatidylethanolamine (ditetradecanoyl, n-C14:0) in the cytosol. Phosphatidylserine decarboxylase (n-C14:0), no gene assigned.
- H2O + 1,2-ditetradecanoyl-sn-glycerol 3-phosphate => 1,2-Diacyl-sn-glycerol (ditetradecanoyl, n-C14:0) + Phosphate in the cytosol. Phosphatidate phosphatase (n-C14:0), no gene assigned.
- 1,2-Diacyl-sn-glycerol (ditetradecanoyl, n-C14:0) + ATP => ADP + H+ + 1,2-ditetradecanoyl-sn-glycerol 3-phosphate in the cytosol. Diacylglycerol kinase (n-C14:0), encoded by WP_013275727.1.
- Glycerol 3-phosphate + Palmitoyl-ACP (n-C16:0ACP) => 1-hexadecanoyl-sn-glycerol 3-phosphate + Acyl carrier protein in the cytosol. Glycerol-3-phosphate acyltransferase (C16:0) (EC 2.3.1.15), encoded by WP_013275854.1 or WP_013276716.1.
- Glycerol 3-phosphate + Cis-hexadec-9-enoyl-[acyl-carrier protein] (n-C16:1) => 1-hexadec-9-enoyl-sn-glycerol 3-phosphate + Acyl carrier protein in the cytosol. Glycerol-3-phosphate acyltransferase (C16:1) (EC 2.3.1.15), encoded by WP_013275854.1 or WP_013276716.1.
- Glycerol 3-phosphate + Octadecanoyl-ACP (n-C18:0ACP) => 1-octadecanoyl-sn-glycerol 3-phosphate + Acyl carrier protein in the cytosol. Glycerol-3-phosphate acyltransferase (C18:0) (EC 2.3.1.15), encoded by WP_013275854.1 or WP_013276716.1.
- Glycerol 3-phosphate + Cis-octadec-11-enoyl-[acyl-carrier protein] (n-C18:1) => 1-octadec-11-enoyl-sn-glycerol 3-phosphate + Acyl carrier protein in the cytosol. Glycerol-3-phosphate acyltransferase (C18:1) (EC 2.3.1.15), encoded by WP_013275854.1 or WP_013276716.1.
- Glycerol 3-phosphate + NAD+ <=> Dihydroxyacetone phosphate + H+ + NADH in the cytosol. Glycerol-3-phosphate dehydrogenase (NAD) (EC 1.1.1.94), encoded by WP_013275783.1.
- 2-hexadecanoyl-sn-glycerol 3-phosphate + H2O => Glycerol 3-phosphate + 2 H+ + Hexadecanoate (n-C16:0) in the cytosol. Lysophospholipase L2 (2-acylglycerophosphotidate, n-C16:0) (EC 3.1.1.5), no gene assigned.
- 2-Acyl-sn-glycero-3-phosphoethanolamine (n-C16:0) + ATP + Hexadecanoate (n-C16:0) => AMP + Phosphatidylethanolamine (dihexadecanoyl, n-C16:0) + Diphosphate in the cytosol. 2-acyl-glycerophospho-ethanolamine acyltransferase (n-C16:0) (EC 2.3.1.40), no gene assigned.
- 2-hexadec-9-enoyl-sn-glycerol 3-phosphate + H2O => Glycerol 3-phosphate + 2 H+ + Hexadecenoate (n-C16:1) in the cytosol. Lysophospholipase L2 (2-acylglycerophosphotidate, n-C16:1), no gene assigned.
- 2-octadecanoyl-sn-glycerol 3-phosphate + H2O => Glycerol 3-phosphate + 2 H+ + Octadecanoate (n-C18:0) in the cytosol. Lysophospholipase L2 (2-acylglycerophosphotidate, n-C18:0) (EC 3.1.1.5), no gene assigned.
- 2-Acyl-sn-glycero-3-phosphoethanolamine (n-C18:0) + ATP + Octadecanoate (n-C18:0) => AMP + Phosphatidylethanolamine (dioctadecanoyl, n-C18:0) + Diphosphate in the cytosol. 2-acyl-glycerophospho-ethanolamine acyltransferase (n-C18:0) (EC 2.3.1.40), no gene assigned.
- 2-octadec-11-enoyl-sn-glycerol 3-phosphate + H2O => Glycerol 3-phosphate + 2 H+ + Octadecenoate (n-C18:1) in the cytosol. Lysophospholipase L2 (2-acylglycerophosphotidate, n-C18:1), no gene assigned.
- H2O + Phosphatidylglycerophosphate (dihexadec-9-enoyl, n-C16:1) => Phosphatidylglycerol (dihexadec-9-enoyl, n-C16:1) + Phosphate in the periplasm. Phosphatidylglycerol phosphate phosphatase (periplasm, n-C16:1) (EC 3.1.3.27), no gene assigned.
- 2 Phosphatidylglycerol (dihexadec-9-enoyl, n-C16:1) <=> Cardiolipin (tetrahexadec-9-enoyl, n-C16:1) + Glycerol in the periplasm. Cardiolipin synthase (periplasmic, n-C16:1), no gene assigned.
- Cardiolipin (tetrahexadec-9-enoyl, n-C16:1) + H2O => H+ + 1,2-dihexadec-9-enoyl-sn-glycerol 3-phosphate + Phosphatidylglycerol (dihexadec-9-enoyl, n-C16:1) in the periplasm. Cardiolipin hydrolase (periplasm, n-C16:1), no gene assigned.
- H2O + 1,2-dihexadec-9-enoyl-sn-glycerol 3-phosphate => 1,2-Diacyl-sn-glycerol (dihexadec-9-enoyl, n-C16:1) + Phosphate in the periplasm. Phosphatidate phosphatase (periplasmic, n-C16:1), no gene assigned.
- H2O + 1,2-dihexadec-9-enoyl-sn-glycerol 3-phosphate => 2-hexadec-9-enoyl-sn-glycerol 3-phosphate + Hexadecenoate (n-C16:1) in the periplasm. Phospholipase A1 (phosphatidate, n-C16:1) (periplasm), no gene assigned.
- 2 Phosphatidylglycerol (dioctadecanoyl, n-C18:0) <=> Cardiolipin (tetraoctadecanoyl, n-C18:0) + Glycerol in the periplasm. Cardiolipin synthase (periplasmic, n-C18:0), no gene assigned.
- Cardiolipin (tetraoctadecanoyl, n-C18:0) + H2O => H+ + 1,2-dioctadecanoyl-sn-glycerol 3-phosphate + Phosphatidylglycerol (dioctadecanoyl, n-C18:0) in the periplasm. Cardiolipin hydrolase (periplasm, n-C18:0), no gene assigned.
- H2O + 1,2-dioctadecanoyl-sn-glycerol 3-phosphate => 1,2-Diacyl-sn-glycerol (dioctadecanoyl, n-C18:0) + Phosphate in the periplasm. Phosphatidate phosphatase (periplasmic, n-C18:0), no gene assigned.
- H2O + 1,2-dioctadecanoyl-sn-glycerol 3-phosphate => 2-octadecanoyl-sn-glycerol 3-phosphate + Octadecanoate (n-C18:0) in the periplasm. Phospholipase A1 (phosphatidate, n-C18:0) (periplasm) (EC 3.1.1.32), no gene assigned.
- 2 Phosphatidylglycerol (dioctadec-11-enoyl, n-C18:1) <=> Cardiolipin (tetraoctadec-11-enoyl, n-C18:1) + Glycerol in the periplasm. Cardiolipin synthase (periplasmic, n-C18:1), no gene assigned.
- Cardiolipin (tetraoctadec-11-enoyl, n-C18:1) + H2O => H+ + 1,2-dioctadec-11-enoyl-sn-glycerol 3-phosphate + Phosphatidylglycerol (dioctadec-11-enoyl, n-C18:1) in the periplasm. Cardiolipin hydrolase (periplasm, n-C18:1), no gene assigned.
- H2O + 1,2-dioctadec-11-enoyl-sn-glycerol 3-phosphate => 2-octadec-11-enoyl-sn-glycerol 3-phosphate + Octadecenoate (n-C18:1) in the periplasm. Phospholipase A1 (phosphatidate, n-C18:1) (periplasm), no gene assigned.
- H2O + Phosphatidylglycerophosphate (dioctadecanoyl, n-C18:0) => Phosphatidylglycerol (dioctadecanoyl, n-C18:0) + Phosphate in the periplasm. Phosphatidylglycerol phosphate phosphatase (periplasm, n-C18:0) (EC 3.1.3.27), no gene assigned.
- H2O + 1,2-didodecanoyl-sn-glycerol 3-phosphate => 2-dodecanoyl-sn-glycerol 3-phosphate + Dodecanoate (n-C12:0) in the periplasm. Phospholipase A1 (phosphatidate, n-C12:0) (periplasm) (EC 3.1.1.32), no gene assigned.
- H2O + 1,2-dihexadecanoyl-sn-glycerol 3-phosphate => 2-hexadecanoyl-sn-glycerol 3-phosphate + Hexadecanoate (n-C16:0) in the periplasm. Phospholipase A1 (phosphatidate, n-C16:0) (periplasm) (EC 3.1.1.32), no gene assigned.
- H2O + Phosphatidylethanolamine (didodecanoyl, n-C12:0) => 2-Acyl-sn-glycero-3-phosphoethanolamine (n-C12:0) + Dodecanoate (n-C12:0) + H+ in the periplasm. Phospholipase A1 (phosphatidylethanolamine, n-C12:0) (periplasm), no gene assigned.
- H2O + Phosphatidylethanolamine (ditetradec-7-enoyl, n-C14:1) => 2-Acyl-sn-glycero-3-phosphoethanolamine (n-C14:1) + H+ + Tetradecenoate (n-C14:1) in the periplasm. Phospholipase A1 (phosphatidylethanolamine, n-C14:1) (periplasm), no gene assigned.
- H2O + Phosphatidylethanolamine (dihexadecanoyl, n-C16:0) => 2-Acyl-sn-glycero-3-phosphoethanolamine (n-C16:0) + H+ + Hexadecanoate (n-C16:0) in the periplasm. Phospholipase A1 (phosphatidylethanolamine, n-C16:0) (periplasm) (EC 3.1.1.32), no gene assigned.
- H2O + Phosphatidylethanolamine (dioctadecanoyl, n-C18:0) => 2-Acyl-sn-glycero-3-phosphoethanolamine (n-C18:0) + H+ + Octadecanoate (n-C18:0) in the periplasm. Phospholipase A1 (phosphatidylethanolamine, n-C18:0) (periplasm) (EC 3.1.1.32), no gene assigned.
- H2O + Phosphatidylethanolamine (ditetradecanoyl, n-C14:0) => 1-Acyl-sn-glycero-3-phosphoethanolamine (n-C14:0) + H+ + Tetradecanoate (n-C14:0) in the periplasm. Phospholipase A2 (phosphatidylethanolamine, n-C14:0) (periplasm), no gene assigned.
- 1-Acyl-sn-glycero-3-phosphoethanolamine (n-C14:0) + H2O => Sn-Glycero-3-phosphoethanolamine + H+ + Tetradecanoate (n-C14:0) in the periplasm. Lysophospholipase L1 (2-acylglycerophosphoethanolamine, n-C14:0) (periplasm), no gene assigned.